# Coenzyme metabolism > FMN/FAD biosynthesis > riboflavin kinase

Organism: Daucus carota
Source: MapMan bin assignment (PLAZA 5.0)

Genes assigned to this bin (1):
- DCAR_004137

Identifier: 7.10.9
Parent bin: Coenzyme metabolism > FMN/FAD biosynthesis
